aminopropanol phosphate biosynthesis II in Chlorella ohadii
Subsystem of Chlorella Ohadii GEM (fayazsoleymani/c_ohadii_GEM), a genome-scale metabolic model of Chlorella ohadii. It holds 3 reactions and 2 genes.
The model file names no subsystems; reactions are grouped by the subsystem or pathway that their identifiers have in BiGG, VMH, KEGG or MetaCyc, so a group may be only a fragment of its pathway.

1. threonine dehydrogenase;L-threonine dehydrogenase (THREODEHYD-RXN), EC 1.1.1.103
   NAD+ [cytoplasm] + L-threonine [cytoplasm] + 7.26331e-06 prot_KAI7843213.1 [0] → L-2-amino-3-oxobutanoate [cytoplasm] + NADH [cytoplasm] + H+ [cytoplasm]
   Genes: KAI7843314.1
   KEGG R01465

2. L-2-amino-3-oxobutanoate decarboxylation (spontaneous) (THREOSPON-RXN)
   L-2-amino-3-oxobutanoate + H+ → CO2 + aminoacetone  (cytoplasm)
   KEGG R03758

3. D-aminopropanol dehydrogenase (AMINOPROPDEHYDROG-RXN), EC 1.1.1.75
   aminoacetone [lysosomeVacuole] + NADH [lysosomeVacuole] + H+ [lysosomeVacuole] + 2.23352e-05 prot_KAI7846153.1 [0] → (R)-1-aminopropan-2-ol [lysosomeVacuole] + NAD+ [lysosomeVacuole]
   Genes: KAI7840595.1
   KEGG R03759

Genes: KAI7843314.1, KAI7840595.1